One subsystem of Hypericibacter-adhaerens (paromita98/RECONSTRUCTION-OF-GENOME-SCALE-METABOLIC-MODEL), a genome-scale metabolic model of Hypericibacter adhaerens: 4 reactions and 16 genes.

- H2O + ATP => Phosphate + H+ + ADP in the cytosol. ATP phosphohydrolase (protein-secreting) (EC 7.1.2.2, 3.6.3.14), encoded by NZ_CP042582_1_5217949_5216423 or NZ_CP042582_1_1174458_1175528 or NZ_CP042582_1_1185364_1184279 or NZ_CP042582_1_1493488_1494483 or NZ_CP042582_1_2163517_2164590 or NZ_CP042582_1_2177406_2176384 or NZ_CP042582_1_2292031_2292870 or NZ_CP042582_1_2459916_2458855 or NZ_CP042582_1_2898009_2897002 or NZ_CP042582_1_3239736_3238672 or NZ_CP042582_1_3393399_3392464 or NZ_CP042582_1_3405335_3406087 or NZ_CP042582_1_4635718_4634663 or NZ_CP042582_1_4856798_4857874 or NZ_CP042582_1_5208186_5207281 or NZ_CP042582_1_5802232_5801198.
- H2O + UDP-N-acetylglucosamine => UDP + N-Acetyl-D-mannosamine in the cytosol. UDP-N-acetyl-D-glucosamine 2-epimerase (EC 5.1.3.14), no gene assigned.
- UDP-N-acetylglucosamine <=> UDP-N-acetyl-D-mannosamine in the cytosol. UDP-N-acetyl-D-glucosamine 2-epimerase (EC 5.1.3.14), no gene assigned.
- H2O + UDP-N-acetyl-D-mannosamine => UDP + N-Acetyl-D-mannosamine in the cytosol. N-acetyl-D-mannosamine N-acetylmannosaminohydrolase (EC 5.1.3.14), no gene assigned.

Genes: NZ_CP042582_1_5217949_5216423, NZ_CP042582_1_1174458_1175528, NZ_CP042582_1_1185364_1184279, NZ_CP042582_1_1493488_1494483, NZ_CP042582_1_2163517_2164590, NZ_CP042582_1_2177406_2176384, NZ_CP042582_1_2292031_2292870, NZ_CP042582_1_2459916_2458855, NZ_CP042582_1_2898009_2897002, NZ_CP042582_1_3239736_3238672, NZ_CP042582_1_3393399_3392464, NZ_CP042582_1_3405335_3406087, NZ_CP042582_1_4635718_4634663, NZ_CP042582_1_4856798_4857874, NZ_CP042582_1_5208186_5207281, NZ_CP042582_1_5802232_5801198

Subsystem: poly(glycerol phosphate) wall teichoic acid biosynthesis